MapMan bin: Secondary metabolism > phenolics > flavonoid biosynthesis > dihydroflavonols > flavonoid 3'-hydroxylase
Species: Helianthus annuus
Database: MapMan bin assignment (PLAZA 5.0)
Identifier: 9.2.2.5.1
Parent bin: Secondary metabolism > phenolics > flavonoid biosynthesis > dihydroflavonols

Genes assigned to this bin (3):
- HanXRQChr08g0233771
- HanXRQChr14g0432191
- HanXRQChr14g0430831
